Pathway: Phenylalanine metabolism - Dietzia lutea
KEGG pathway dlu00360
Organism: Dietzia lutea (Prokaryotes > Bacteria > Actinomycetota > Dietzia)
The steps and any description are KEGG's general ones. This genome's genes are matched to them by orthology.
Class: Metabolism > Amino acid metabolism

Reactions
* 2-Hydroxy-2,4-pentadienoate => 4-Hydroxy-2-oxopentanoate. 2-Hydroxy-2,4-pentadienoate + H2O <=> 4-Hydroxy-2-oxopentanoate (R02601, EC 4.2.1.80). Catalysed by 2-keto-4-pentenoate hydratase: A6035_03380.
* 4-Hydroxy-2-oxopentanoate => Acetaldehyde. Acetaldehyde + Pyruvate <=> 4-Hydroxy-2-oxopentanoate (R00750, EC 4.1.3.39). Catalysed by 4-hydroxy 2-oxovalerate aldolase: A6035_03400.
* Acetaldehyde <=> Acetyl-CoA. Acetaldehyde + CoA + NAD+ <=> Acetyl-CoA + NADH + H+ (R00228, EC 1.2.1.10). Catalysed by acetaldehyde dehydrogenase: A6035_03395.
* 2-(1,2-Epoxy-1,2-dihydrophenyl)acetyl-CoA <=> 2-Oxepin-2(3H)-ylideneacetyl-CoA (R09837, EC 5.3.3.18). Catalysed by 2-(1,2-epoxy-1,2-dihydrophenyl)acetyl-CoA isomerase: A6035_09025.
* 3-Oxo-5,6-dehydrosuberyl-CoA => 5-Carboxy-2-pentenoyl-CoA. 3-Oxo-5,6-dehydrosuberyl-CoA + CoA <=> 5-Carboxy-2-pentenoyl-CoA + Acetyl-CoA (R09839, EC 2.3.1.223). Catalysed by 2-(1,2-epoxy-1,2-dihydrophenyl)acetyl-CoA isomerase: A6035_09025.
* 5-Carboxy-2-pentenoyl-CoA => (3S)-3-Hydroxyadipyl-CoA. 5-Carboxy-2-pentenoyl-CoA + H2O <=> (3S)-3-Hydroxyadipyl-CoA (R06942, EC 4.2.1.17). Catalysed by enoyl-CoA hydratase: A6035_04015.
* (3S)-3-Hydroxyadipyl-CoA => 3-Oxoadipyl-CoA. (3S)-3-Hydroxyadipyl-CoA + NAD+ <=> 3-Oxoadipyl-CoA + NADH + H+ (R06941, EC 1.1.1.157). Catalysed by 3-hydroxybutyryl-CoA dehydrogenase: A6035_02380, A6035_13510.
* Phenylpyruvate <=> L-Phenylalanine. L-Phenylalanine + 2-Oxoglutarate <=> Phenylpyruvate + L-Glutamate (R00694, EC 2.6.1.9). Catalysed by histidinol-phosphate aminotransferase: A6035_02060, A6035_06085, A6035_06825.
* D-Phenylalanine => Phenylpyruvate. D-Phenylalanine + H2O + Quinone <=> Phenylpyruvate + Ammonia + Hydroquinone (R01374, EC 1.4.5.1). Catalysed by D-amino-acid dehydrogenase: A6035_01310.
* Phenylacetaldehyde <=> Phenylacetic acid. Phenylacetaldehyde + NAD+ + H2O <=> Phenylacetic acid + NADH + H+ (R02536, EC 1.2.1.39). Catalysed by phenylacetaldehyde dehydrogenase: A6035_12340, A6035_17170.
* 2-Phenylacetamide => Phenylacetic acid. 2-Phenylacetamide + H2O <=> Phenylacetic acid + Ammonia (R02540, EC 3.5.1.4). Catalysed by amidase: A6035_03035, A6035_07595, A6035_11015, A6035_12460, A6035_13045, A6035_17230.
* Phenethylamine <=> Phenylacetaldehyde. Phenethylamine + Oxygen + H2O <=> Phenylacetaldehyde + Ammonia + Hydrogen peroxide (R02613, EC 1.4.3.4). Catalysed by monoamine oxidase: A6035_17185.
* Phenylethyl alcohol <=> Phenylacetaldehyde. Phenylethyl alcohol + NAD+ <=> Phenylacetaldehyde + NADH + H+ (R02611, EC 1.1.1.90). Catalysed by aryl-alcohol dehydrogenase: A6035_05105.
